Asparagine biosynthesis in Undibacterium parvum DSM 23061

Genome GCF_003955735.1 (Betaproteobacteria); 1 of 2 orthologous groups present.

- AsnB, Asparagine synthetase B (glutamine-hydrolyzing) (COG0367; EC 6.3.5.4): EJN92_RS09520 (WP_126127601.1, 641 aa), EJN92_RS09590 (WP_126127612.1, 574 aa)
Not found in this genome: AsnA (COG2502)
